A KEGG organism pathway
Organism: Ruegeria pomeroyi (Prokaryotes > Bacteria > Alphaproteobacteria > Ruegeria)
Projected from a reference pathway through KEGG orthologs, so not all of it need apply to this organism.

Reaction sequence 1
(1) 3-Phospho-D-glycerate => 3-Phosphonooxypyruvate. 3-Phospho-D-glycerate + NAD+ <=> 3-Phosphonooxypyruvate + NADH + H+ (R01513, EC 1.1.1.95). Catalysed by D-3-phosphoglycerate dehydrogenase / 2-oxoglutarate reductase: serA (SPO3355).
(2) 3-Phosphonooxypyruvate => O-Phospho-L-serine. O-Phospho-L-serine + 2-Oxoglutarate <=> 3-Phosphonooxypyruvate + L-Glutamate (R04173, EC 2.6.1.52). Catalysed by phosphoserine aminotransferase: SPO3354.
(3) O-Phospho-L-serine => L-Serine. O-Phospho-L-serine + H2O <=> L-Serine + Orthophosphate (R00582, EC 3.1.3.3). Catalysed by phosphoserine phosphatase: serB-1 (SPO2363), serB-2 (SPO3353).

Reaction sequence 2 (genes listed for only part of it)
(1) Glycine => L-Serine. 5,10-Methylenetetrahydrofolate + Glycine + H2O <=> Tetrahydrofolate + L-Serine (R00945, EC 2.1.2.1). Catalysed by glycine hydroxymethyltransferase: glyA-1 (SPO1572), glyA-2 (SPO2940), glyA-3 (SPO3529).
(2) L-Serine => Hydroxypyruvate. L-Serine + Glyoxylate <=> Hydroxypyruvate + Glycine (R00588, EC 2.6.1.45). Catalysed by alanine-glyoxylate transaminase / serine-glyoxylate transaminase / serine-pyruvate transaminase: SPO3029.
(3) Hydroxypyruvate => D-Glycerate. Reaction R01388. No gene is listed for this step.
(4) D-Glycerate => 2-Phospho-D-glycerate. D-Glycerate + ATP <=> 2-Phospho-D-glycerate + ADP (R08572, EC 2.7.1.165). Catalysed by glycerate 2-kinase: SPO1564, SPO2993.
(5) 2-Phospho-D-glycerate <=> Phosphoenolpyruvate. 2-Phospho-D-glycerate <=> Phosphoenolpyruvate + H2O (R00658, EC 4.2.1.11). Catalysed by enolase 1/2/3: eno (SPO2474).
(6) Phosphoenolpyruvate => Oxaloacetate. Orthophosphate + Oxaloacetate <=> H2O + Phosphoenolpyruvate + CO2 (R00345, EC 4.1.1.31). Catalysed by phosphoenolpyruvate carboxylase: ppc (SPO1571).
(7) Oxaloacetate => (S)-Malate. (S)-Malate + NAD+ <=> Oxaloacetate + NADH + H+ (R00342, EC 1.1.1.37). Catalysed by malate dehydrogenase: mdh (SPO0349).
(8) (S)-Malate => L-Malyl-CoA. ATP + (S)-Malate + CoA <=> ADP + Orthophosphate + L-Malyl-CoA (R01256, EC 6.2.1.9). Catalysed by malate-CoA ligase subunit alpha: SPO1569; malate-CoA ligase subunit beta: SPO1568.
(9) L-Malyl-CoA => Glyoxylate. L-Malyl-CoA <=> Acetyl-CoA + Glyoxylate (R00473, EC 4.1.3.24). Catalysed by malyl-CoA/(S)-citramalyl-CoA lyase: SPO1565, mclA (SPO3608).
(10) Glyoxylate => Glycine. Reaction R00588 (SPO3029), as in step 2 of reaction sequence 2.

Further reactions
Acetate <=> Acetyl phosphate. ATP + Acetate <=> ADP + Acetyl phosphate (R00315, EC 2.7.2.1). Catalysed by acetate kinase: ackA (SPO0116).
Acetyl phosphate <=> Acetyl-CoA. Acetyl-CoA + Orthophosphate <=> CoA + Acetyl phosphate (R00230, EC 2.3.1.8). Catalysed by phosphate acetyltransferase: SPO0115, pta (SPO3560).
Acetate <=> Acetyl-CoA. ATP + Acetate + CoA <=> AMP + Diphosphate + Acetyl-CoA (R00235, EC 6.2.1.1). Catalysed by acetyl-CoA synthetase: acs (SPO1813), acsA (SPO2791).
(2R)-3-Sulfolactate => 3-Sulfopyruvate. (2R)-3-Sulfolactate + NAD+ <=> 3-Sulfopyruvate + NADH + H+ (R07136, EC 1.1.1.37). Catalysed by malate dehydrogenase: mdh.
Trimethylamine => 2-(Methylthio)ethanesulfonate. Trimethylamine + Coenzyme M <=> 2-(Methylthio)ethanesulfonate + Dimethylamine (R09124, EC 2.1.1.250). Catalysed by trimethylamine---corrinoid protein Co-methyltransferase: SPO0167, SPO0565, SPO1602, SPO2108, SPO2134, SPO2750, SPOA0313.
Glycerone phosphate <=> D-Fructose 1,6-bisphosphate. D-Fructose 1,6-bisphosphate <=> Glycerone phosphate + D-Glyceraldehyde 3-phosphate (R01068, EC 4.1.2.13). Catalysed by fructose-bisphosphate aldolase, class I: fda (SPO1899).
D-Fructose 1,6-bisphosphate => D-Fructose 6-phosphate. D-Fructose 1,6-bisphosphate + H2O <=> D-Fructose 6-phosphate + Orthophosphate (R00762, EC 3.1.3.11). Catalysed by fructose-1,6-bisphosphatase II / sedoheptulose-1,7-bisphosphatase: glpX (SPO1733).
L-Serine => 5,10-Methylenetetrahydromethanopterin. L-Serine + 5,6,7,8-Tetrahydromethanopterin <=> 5,10-Methylenetetrahydromethanopterin + Glycine + H2O (R09099, EC 2.1.2.1). Catalysed by glycine hydroxymethyltransferase: glyA-1, glyA-2, glyA-3.
2-Phospho-D-glycerate <=> 3-Phospho-D-glycerate (R01518, EC 5.4.2.12). Catalysed by 2,3-bisphosphoglycerate-independent phosphoglycerate mutase: gpmI (SPO3810).
Formate => CO2. Formate + NAD+ <=> H+ + CO2 + NADH (R00519, EC 1.17.1.9). Catalysed by formate dehydrogenase major subunit: SPO0834, SPO1556, SPO1796; formate dehydrogenase iron-sulfur subunit: SPO1795; formate dehydrogenase subunit gamma: SPO1794; formate dehydrogenase beta subunit: SPO0833, SPO1555.
S-(Hydroxymethyl)glutathione => S-Formylglutathione. S-(Hydroxymethyl)glutathione + NAD+ <=> S-Formylglutathione + NADH + H+ (R06983, EC 1.1.1.284). Catalysed by S-(hydroxymethyl)glutathione dehydrogenase / alcohol dehydrogenase: SPO3850, SPOA0272.
S-Formylglutathione => Formate. S-Formylglutathione + H2O <=> Formate + Glutathione (R00527, EC 3.1.2.12). Catalysed by S-formylglutathione hydrolase: SPO3829.
Methylamine => N-Methyl-L-glutamate. Methylamine + L-Glutamate <=> Ammonia + N-Methyl-L-glutamate (R01586, EC 2.1.1.21). Catalysed by methylamine---glutamate N-methyltransferase subunit A: SPO1576; methylamine---glutamate N-methyltransferase subunit B: SPO1575; methylamine---glutamate N-methyltransferase subunit C: SPO1574.
N-Methyl-L-glutamate => Formaldehyde. N-Methyl-L-glutamate + Acceptor + H2O <=> L-Glutamate + Formaldehyde + Reduced acceptor (R00609, EC 1.5.99.5). Catalysed by methylglutamate dehydrogenase subunit A: SPO1588, SPO1744; methylglutamate dehydrogenase subunit B: SPO1587, SPO1745; methylglutamate dehydrogenase subunit C: SPO1586, SPO1746; methylglutamate dehydrogenase subunit D: SPO1585, SPO1747.
Trimethylamine => Trimethylamine N-oxide. Trimethylamine + NADPH + H+ + Oxygen <=> Trimethylamine N-oxide + NADP+ + H2O (R05623, EC 1.14.13.148). Catalysed by trimethylamine monooxygenase: tmm (SPO1551).
Trimethylamine N-oxide => Dimethylamine. Trimethylamine N-oxide <=> Dimethylamine + Formaldehyde (R02512, EC 4.1.2.32). Catalysed by trimethylamine-oxide aldolase: SPO1562.

Compounds on the reference map, across all species
CO2; Pyruvate; Acetyl-CoA; Acetate; Oxaloacetate; Glycine; Glyoxylate; Formate; L-Serine; Formaldehyde; Phosphoenolpyruvate; L-Tyrosine; D-Fructose 6-phosphate; Tetrahydrofolate; Glycerone phosphate; D-Glyceraldehyde 3-phosphate; Methanol; 5,10-Methylenetetrahydrofolate; (S)-Malate; Hydroxypyruvate; Glycerone; 3-Phospho-D-glycerate; D-Ribulose 5-phosphate; Methylamine; Acetyl phosphate; D-Xylulose 5-phosphate; CO; D-Glycerate; 2-Oxoadipate; D-Fructose 1,6-bisphosphate; Tyramine; Dimethylamine; Trimethylamine; Sulfoacetaldehyde; 2-Phospho-D-glycerate; Methanofuran; Coenzyme F420; Formylmethanofuran; O-Phospho-L-serine; S-Formylglutathione; N-Methyl-L-glutamate; Reduced coenzyme F420; Trimethylamine N-oxide; 5,6,7,8-Tetrahydromethanopterin; 5-Formyl-5,6,7,8-tetrahydromethanopterin; Methane; 3-Phosphonooxypyruvate; Coenzyme M; 2-(Methylthio)ethanesulfonate; 5,10-Methenyltetrahydromethanopterin; L-Malyl-CoA; 5,10-Methylenetetrahydromethanopterin; 5-Methyl-5,6,7,8-tetrahydromethanopterin; Coenzyme B; 5-Amino-6-(1-D-ribitylamino)uracil; Coenzyme M 7-mercaptoheptanoylthreonine-phosphate heterodisulfide; 3-Sulfopyruvate; D-arabino-Hex-3-ulose 6-phosphate; (2R)-O-Phospho-3-sulfolactate; (2R)-3-Sulfolactate; S-(Hydroxymethyl)glutathione; (R)-(Homo)2-citrate; 2-Oxopimelate; 2-Oxosuberate; 7-Oxoheptanoic acid; 7-Mercaptoheptanoic acid; 7-Mercaptoheptanoylthreonine; (-)-threo-Iso(homo)2-citrate; (R)-(Homo)3-citrate; (-)-threo-Iso(homo)3-citrate; 5-Methyl-H4SPT; Tetrahydrosarcinapterin; Coenzyme F420-3; Coenzyme F420-1; Coenzyme F420-0; 7,8-Didemethyl-8-hydroxy-5-deazariboflavin; (2S)-Lactyl-2-diphospho-5'-guanosine; (2S)-2-Phospholactate; cis-(Homo)2-aconitate; cis-(Homo)3-aconitate; gamma-Glutamyltyramine; (5-Formylfuran-3-yl)methyl phosphate; [5-(Aminomethyl)furan-3-yl]methyl phosphate; [5-(Aminomethyl)furan-3-yl]methyl diphosphate; (4-{4-[2-(gamma-L-Glutamylamino)ethyl]phenoxymethyl}furan-2-yl)methanamine; 5-Amino-5-(4-hydroxybenzyl)-6-(D-ribitylimino)-5,6-dihydrouracil; Dehydro coenzyme F420-0; Enolpyruvoyl-2-diphospho-5'-guanosine

Name of this pathway: Methane metabolism - Ruegeria pomeroyi
KEGG pathway sil00680
Class: Metabolism > Energy metabolism

Methane is metabolized principally by methanotrophs and methanogens in the global carbon cycle. Methanotrophs consume methane as the only source of carbon, while methanogens produce methane as a metabolic byproduct. Methylotrophs, which are microorganisms that can obtain energy for growth by oxidizing one-carbon compounds, such as methanol and methane, are situated between methanotrophs and methanogens. Methanogens can obtain energy for growth by converting a limited number of substrates to methane under anaerobic conditions. Three types of methanogenic pathways are known: CO2 to methane, methanol to methane, and acetate to methane. Methanogens use 2-mercaptoethanesulfonate (CoM; coenzyme M) as the terminal methyl carrier in methanogenesis and have four enzymes for CoM biosynthesis. Coenzyme B-Coenzyme M heterodisulfide reductase (Hdr), requiring for the final reaction steps of methanogenic pathway, is divided into two types: cytoplasmic HdrABC in most methanogens and membrane-bound HdrED in Methanosarcina species. In methanotrophs and methyltrophs methane is oxidized to form formaldehyde, which is at the diverging point for further oxidation to CO2 for energy source and assimilation for biosynthesis. There are three pathways that convert formaldehyde to C2 or C3 compounds: serine pathway, ribulose monophosphate pathway, and xylulose monophosphate pathway. The first two pathways are found in prokaryotes and the third is found in yeast. As a special case of methylotrophs, various amines can be used as carbon sources in trimethylamine metabolism.

Modules complete in this genome
Serine biosynthesis, glycerate-3P => serine (M00020)

Related pathways
Glycolysis / Gluconeogenesis; Pentose phosphate pathway; Glycine, serine and threonine metabolism; Lysine biosynthesis; Glyoxylate and dicarboxylate metabolism; Other carbon fixation pathways; Riboflavin metabolism; Folate biosynthesis; Nitrogen metabolism; Sulfur metabolism
